Enterobactin biosynthesis in Izhakiella capsodis

Class: Siderophore biosynthesis. Proteins placed by automatic annotation (unreviewed entries).

Member. Genes: SAMN05216516_10476 (A0A1I4XDI5)
  apo-[peptidyl-carrier protein] + CoA = holo-[peptidyl-carrier protein] + adenosine 3',5'-bisphosphate + H(+) [RHEA:46228]
  apo-[aryl-carrier protein] + CoA = holo-[aryl-carrier protein] + adenosine 3',5'-bisphosphate + H(+) [RHEA:48404]
